Prephenate biosynthesis in Pasteurella multocida subsp. multocida str. Pm70

Class: Metabolic intermediate biosynthesis. Proteins placed by automatic annotation (unreviewed entries).

Sub-pathway: prephenate from chorismate
Step 1 of 1: chorismate mutase (EC 5.4.99.5); prephenate dehydratase (EC 4.2.1.51). Genes: pheA (PM0150, Q9CPA3)
  chorismate = prephenate [RHEA:13897]
  prephenate + H(+) = 3-phenylpyruvate + CO2 + H2O [RHEA:21648]

Not placed at a step:
Other members. Genes: tyrA (PM0664, Q9CMY6)
